A KEGG organism pathway
Organism: Parasphingorhabdus halotolerans (Prokaryotes > Bacteria > Alphaproteobacteria > Parasphingorhabdus)
Projected from a reference pathway through KEGG orthologs, so not all of it need apply to this organism.

## Reactions
L-Glutamate => 2-Oxoglutarate. L-Glutamate + NAD+ + H2O <=> 2-Oxoglutarate + Ammonia + NADH + H+ (R00243, EC 1.4.1.2). Catalysed by glutamate dehydrogenase: HF685_09690.
Taurine => 5-L-Glutamyl-taurine. (5-L-Glutamyl)-peptide + Taurine <=> Peptide + 5-L-Glutamyl-taurine (R01687, EC 2.3.2.2). Catalysed by gamma-glutamyltranspeptidase / glutathione hydrolase: ggt (HF685_05055), ggt (HF685_06060).
L-Alanine <=> Pyruvate. L-Alanine + NAD+ + H2O <=> Pyruvate + Ammonia + NADH + H+ (R00396, EC 1.4.1.1). Catalysed by alanine dehydrogenase: ald (HF685_10235).

The pathway described above: Taurine and hypotaurine metabolism - Parasphingorhabdus halotolerans
KEGG pathway phao00430
Class: Metabolism > Metabolism of other amino acids
